# RNA polymerase - Selenomonas oralis ATCC 33150
KEGG pathway sora03020
Organism: Selenomonas oralis ATCC 33150 (Prokaryotes > Bacteria > other Bacillota > Selenomonadales)
Projected from a reference pathway through KEGG orthologs, so not all of it need apply to this organism.
Only part of this genome's gene assignments is listed here.
Class: Genetic Information Processing > Transcription

Genes
  rpoZ (ACRTGH_11505): DNA-directed RNA polymerase subunit omega [K03060; EC 2.7.7.6]
